L-isoleucine biosynthesis in Neisseria shayeganii 871

Class: Amino-acid biosynthesis. Proteins placed by automatic annotation (unreviewed entries).

Sub-pathway: 2-oxobutanoate from L-threonine
Step 1 of 1: threonine ammonia-lyase (EC 4.3.1.19). Genes: ilvA (HMPREF9371_1617, G4CJ28)
  L-threonine = 2-oxobutanoate + NH4(+) [RHEA:22108]

Sub-pathway: L-isoleucine from 2-oxobutanoate
Step 1 of 4: acetolactate synthase (EC 2.2.1.6). Genes: ilvB (HMPREF9371_0740, G4CGK1), ilvH (HMPREF9371_0741, G4CGK2)
  2 pyruvate + H(+) = (2S)-2-acetolactate + CO2 [RHEA:25249]
Step 2 of 4: ketol-acid reductoisomerase (NADP(+)) (EC 1.1.1.86); ketol-acid reductoisomerase [NAD(P)(+)] (EC 1.1.1.383). Genes: ilvC (HMPREF9371_0966, G4CH77)
  (2R)-2,3-dihydroxy-3-methylbutanoate + NADP(+) = (2S)-2-acetolactate + NADPH + H(+) [RHEA:22068]
  (2R,3R)-2,3-dihydroxy-3-methylpentanoate + NADP(+) = (S)-2-ethyl-2-hydroxy-3-oxobutanoate + NADPH + H(+) [RHEA:13493]
Step 3 of 4: dihydroxy-acid dehydratase (EC 4.2.1.9). Genes: ilvD (HMPREF9371_1141, G4CHQ2)
  (2R)-2,3-dihydroxy-3-methylbutanoate = 3-methyl-2-oxobutanoate + H2O [RHEA:24809]
  (2R,3R)-2,3-dihydroxy-3-methylpentanoate = (S)-3-methyl-2-oxopentanoate + H2O [RHEA:27694]
Step 4 of 4: branched-chain-amino-acid transaminase (EC 2.6.1.42). Genes: ilvE (HMPREF9371_0222, G4CF33)
  L-leucine + 2-oxoglutarate = 4-methyl-2-oxopentanoate + L-glutamate [RHEA:18321]
  L-valine + 2-oxoglutarate = 3-methyl-2-oxobutanoate + L-glutamate [RHEA:24813]
  L-isoleucine + 2-oxoglutarate = (S)-3-methyl-2-oxopentanoate + L-glutamate [RHEA:24801]
